Organism: Bifidobacterium longum sub infantis ATCC 15697, genome GCF_000020425.1 (Actinomycetota); 6 of 10 orthologous groups of one pathway present.

- ThrA, Homoserine dehydrogenase (COG0460; EC 1.1.1.3): BLON_RS11995 (WP_012578544.1, 438 aa)
- MetA, Homoserine O-succinyltransferase (COG1897; EC 2.3.1.46): BLON_RS01565 (WP_012576737.1, 344 aa)
- MetC, Cystathionine gamma-synthase (COG0626; EC 2.5.1.48): BLON_RS03785 (WP_012577137.1, 410 aa), BLON_RS11665 (WP_014485163.1, 120 aa)
- MET17, O-acetylhomoserine sulfhydrylase (COG2873; EC 2.5.1.49): BLON_RS03830 (WP_012577146.1, 431 aa), BLON_RS08795 (WP_012577997.1, 438 aa)
- MetE, Methionine synthase II (cobalamin-independent) (COG0620; EC 2.1.1.14): BLON_RS07550 (WP_012577777.1, 767 aa)
- MetK, S-adenosylmethionine synthetase (COG0192; EC 2.5.1.6): BLON_RS11030 (WP_012578401.1, 406 aa)
Not found in this genome: MET2 (COG2021), MetH1 (COG0646), MetH2 (COG1410), MetK2 (COG1812)

Pathway or system: Methionine biosynthesis.
